Regulon: Scf00469.g18197 targets
Species: Utricularia gibba
Database: PlantRegMap
Method: promoter motif matches that lie in conserved elements or pass the FunTFBS conservation filter

Targets with a motif in a conserved element (18):
Scf00635.g20309, Scf00078.g7232, Scf00081.g7419, Scf00266.g14174, Scf00019.g2669, Scf00554.g19386, Scf00019.g2668, Scf00078.g7196, Scf00709.g21023, Scf00119.g9391, Scf00943.g22851, Scf00127.g9776, Scf00037.g4448, Scf00055.g5862, Scf01155.g23978, Scf00279.g14494, Scf00251.g13815, Scf00851.g22261
